ecModel_batch_curated (Yeast-Species-GEMs, ec_Eremothecium_sinecaudum_GEM): Meiosis - yeast
Organism: Eremothecium sinecaudum
5 reactions and 20 genes.

1. adenylate cyclase (r_0147), EC 4.6.1.1
   ATP => 3',5'-cyclic AMP + diphosphate  (cytoplasm)
   Genes: CYR1

2. D-fructose transport (r_1134)
   D-fructose [extracellular] + H+ [extracellular] => D-fructose [cytoplasm] + H+ [cytoplasm]
   Genes: HXT15 or HXT7 or HXT6 or HXT3 or HXT13 or HXT10 or HXT4 or HXT1 or AW171_hschr21064 or HXT8 or HXT9 or HXT16 or HXT2 or HXT17 or HXT11

3. D-galactose transport (r_1135)
   D-galactose [extracellular] + H+ [extracellular] => D-galactose [cytoplasm] + H+ [cytoplasm]
   Genes: A0A109UZC5_9SACH or HXT10 or HXT9 or GAL2 or HXT14 or HXT11

4. D-mannose transport (r_1139)
   D-mannose [extracellular] + H+ [extracellular] => D-mannose [cytoplasm] + H+ [cytoplasm]
   Genes: HXT15 or HXT7 or HXT6 or HXT3 or HXT13 or HXT10 or HXT4 or HXT1 or AW171_hschr21064 or HXT8 or HXT9 or HXT16 or HXT2 or HXT17 or HXT11

5. glucose transport (r_1166)
   D-glucose [extracellular] => D-glucose [cytoplasm]
   Genes: HXT15 or HXT7 or HXT6 or HXT3 or A0A109UZC5_9SACH or HXT13 or HXT10 or HXT4 or HXT1 or AW171_hschr21064 or HXT8 or HXT9 or HXT16 or MPH3 or GAL2 or HXT2 or HXT17 or HXT11

Genes: CYR1, HXT15, HXT7, HXT6, HXT3, HXT13, HXT10, HXT4, HXT1, AW171_hschr21064, HXT8, HXT9, HXT16, HXT2, HXT17, HXT11, A0A109UZC5_9SACH, GAL2, HXT14, MPH3